Fatty acid biosynthesis in Corynebacterium lowii
Subsystem of 1544413.3 (emmamglass/ProbioticsAndWomensHealth), a genome-scale metabolic model of Corynebacterium lowii. It holds 37 reactions and 12 genes.
The model file names no subsystems; reactions are grouped by the subsystem or pathway that their identifiers have in BiGG, VMH, KEGG or MetaCyc, so a group may be only a fragment of its pathway.
Gene identifiers with a prefix, such as cgy:CGLY_09360, appear to be sequence matches in KEGG and can belong to other species.

- R-3-hydroxypalmitoyl-acyl-carrierprotein- + NADP + 2 H+ <-> 3-oxohexadecanoyl-acp + NADPH in the cytosol. (3R)-3-Hydroxypalmitoyl-[acyl-carrier-protein]:NADP+ oxidoreductase (EC 1.1.1.100, 2.3.1.85, 2.3.1.86), encoded by cgy:CGLY_09360 or dwd:DSCW_59070 or bbrn:B2258_1739.
- Myristoyl-ACP + Malonyl-acyl-carrierprotein- <-> CO2 + 3-oxohexadecanoyl-acp + ACP in the cytosol. 3-oxoacyl-[acyl-carrier-protein] synthase (EC 2.3.1.179, 2.3.1.180, 2.3.1.41), encoded by fjo:Fjoh_4313 or bbrn:B2258_1739.
- H2O + Octanoyl-ACP <-> octanoate + H+ + ACP in the cytosol. Fatty-Acyl-Acp Hydrolase (N-C8:0) (EC 3.1.2.-, 3.1.2.14), encoded by doa:AXF15_01825.
- Decanoyl-ACP + H2O <-> Decanoate + H+ + ACP in the cytosol. Fatty-Acyl-Acp Hydrolase (N-C10:0) (EC 3.1.2.-, 3.1.2.14), encoded by doa:AXF15_01825.
- Dodecanoyl-ACP + H2O <-> ddca + H+ + ACP in the cytosol. 3.1.2.21-RXN (EC 3.1.2.14), encoded by doa:AXF15_01825.
- Butyryl-ACP + Malonyl-acyl-carrierprotein- <-> CO2 + 3-Oxohexanoyl-[acp] + ACP in the cytosol. 3-oxo-hexanoyl-[acyl-carrier protein] synthase (EC 2.3.1.179, 2.3.1.180, 2.3.1.41), encoded by fjo:Fjoh_4313 or bbrn:B2258_1739.
- D-3-Hydroxyhexanoyl-[acp] + NADP <-> 3-Oxohexanoyl-[acp] + NADPH in the cytosol. 3-Hydroxyhexanoyl-[Acyl-Carrier Protein] Reductase (EC 1.1.1.100, 2.3.1.85, 2.3.1.86), encoded by cgy:CGLY_09360 or dwd:DSCW_59070 or bbrn:B2258_1739.
- Octanoyl-ACP + Malonyl-acyl-carrierprotein- <-> CO2 + 3-oxodecanoyl-acp + ACP in the cytosol. 3-oxo-decanoyl-[acyl-carrier protein] synthase (EC 2.3.1.179, 2.3.1.180, 2.3.1.41), encoded by fjo:Fjoh_4313 or bbrn:B2258_1739.
- (R)-3-Hydroxydecanoyl-[acyl-carrier protein] + NADP <-> 3-oxodecanoyl-acp + NADPH + H+ in the cytosol. (3R)-3-Hydroxydecanoyl-[acyl-carrier-protein]:NADP+ oxidoreductase (EC 1.1.1.100, 2.3.1.85, 2.3.1.86), encoded by cgy:CGLY_09360 or dwd:DSCW_59070 or bbrn:B2258_1739.
- Dodecanoyl-ACP + Malonyl-acyl-carrierprotein- <-> CO2 + 3-oxotetradecanoyl-acp + ACP in the cytosol. Beta-Ketoacyl-Acp Synthetase (EC 2.3.1.179, 2.3.1.180, 2.3.1.41), encoded by fjo:Fjoh_4313 or bbrn:B2258_1739.
- HMA + NADP <-> 3-oxotetradecanoyl-acp + NADPH in the cytosol. 3-Oxo-Meristoyl-[Acyl-Carrier Protein] Reductase (EC 1.1.1.100, 2.3.1.85, 2.3.1.86), encoded by cgy:CGLY_09360 or dwd:DSCW_59070 or bbrn:B2258_1739.
- Hexanoyl-ACP + H+ + Malonyl-acyl-carrierprotein- <-> CO2 + 3-oxooctanoyl-acp + ACP in the cytosol. 3-oxo-octanoyl-[acyl-carrier protein] synthase (EC 2.3.1.179, 2.3.1.180, 2.3.1.41), encoded by fjo:Fjoh_4313 or bbrn:B2258_1739.
- (R)-3-Hydroxyoctanoyl-[acyl-carrier protein] + NADP <-> 3-oxooctanoyl-acp + NADPH + H+ in the cytosol. (3R)-3-Hydroxyoctanoyl-[acyl-carrier-protein]:NADP+ oxidoreductase (EC 1.1.1.100, 2.3.1.85, 2.3.1.86), encoded by cgy:CGLY_09360 or dwd:DSCW_59070 or bbrn:B2258_1739.
- Acetyl-ACP + Malonyl-acyl-carrierprotein- <-> CO2 + Acetoacetyl-ACP + ACP in the cytosol. Acetoacetyl-[Acyl-Carrier Protein] Synthase (EC 2.3.1.179, 2.3.1.180, 2.3.1.41), encoded by fjo:Fjoh_4313 or bbrn:B2258_1739.
- (R)-3-Hydroxybutanoyl-[acyl-carrier protein] + NADP <-> Acetoacetyl-ACP + NADPH in the cytosol. (3R)-3-Hydroxybutanoyl-[acyl-carrier protein]:NADP+ oxidoreductase (EC 1.1.1.100, 2.3.1.85, 2.3.1.86), encoded by cgy:CGLY_09360 or dwd:DSCW_59070 or bbrn:B2258_1739.
- Decanoyl-ACP + Malonyl-acyl-carrierprotein- <-> CO2 + 3-oxododecanoyl-acp + ACP in the cytosol. 3-oxo-dodecanoyl-[acyl-carrier protein] synthase (EC 2.3.1.179, 2.3.1.180, 2.3.1.41), encoded by fjo:Fjoh_4313 or bbrn:B2258_1739.
- D-3-Hydroxydodecanoyl-[acp] + NADP <-> 3-oxododecanoyl-acp + NADPH in the cytosol. 3-Oxo-Dodecanoyl-[Acyl-Carrier Protein] Reductase (EC 1.1.1.100, 2.3.1.85, 2.3.1.86), encoded by cgy:CGLY_09360 or dwd:DSCW_59070 or bbrn:B2258_1739.
- hexadecanoyl-acp + H+ + Malonyl-acyl-carrierprotein- <-> 3-Oxostearoyl-[acp] + CO2 + ACP in the cytosol. 3-Oxoacyl-[Acyl-Carrier-Protein] Synthase Homolog (EC 2.3.1.-, 2.3.1.179, 2.3.1.41), encoded by fjo:Fjoh_4313 or bbrn:B2258_1739.
- H+ + Malonyl-CoA + ACP <-> CoA + Malonyl-acyl-carrierprotein- in the cytosol. FabD (EC 2.3.1.39, 2.3.1.85, 2.3.1.86), encoded by bbrn:B2258_1739.
- Acetyl-CoA + ACP <-> CoA + Acetyl-ACP in the cytosol. 3-oxoacyl-[acyl-carrier-protein] synthase III, beta-ketoacyl-ACP synthase III / 3-ketoacyl-acyl carrier protein synthase III (KAS III) (EC 2.3.1.179, 2.3.1.180, 2.3.1.38), encoded by bbrn:B2258_1739.
- H2O + hexadecanoyl-acp <-> Palmitate + ACP in the cytosol. Oleoyl-[Acyl-Carrier-Protein] Hydrolase (EC 2.3.1.85, 3.1.2.14), no gene assigned.
- Palmitate + ATP + CoA -> Palmitoyl-CoA + PPi + AMP + H+ in the cytosol. Acyl-Coenzyme A Ligase (EC 6.2.1.3), encoded by rbs:RHODOSMS8_00088 or pei:H9L10_08445 or ccz:CCALI_01952 or cmq:B840_01470 or ccn:H924_09665.
- ATP + Acetyl-CoA + H2CO3 -> Malonyl-CoA + ADP + Phosphate + H+ in the cytosol. ACCOACr (EC 6.4.1.2), encoded by cfk:CFRA_02805 or crd:CRES_0734.
- NAD + Dodecanoyl-ACP <-> (2E)-Dodecenoyl-[acp] + NADH + 2 H+ in the cytosol. Trans Dodec-2-Enoyl-[Acp] Reductase (EC 1.3.1.9, 2.3.1.86), encoded by bbrn:B2258_1739.
- D-3-Hydroxydodecanoyl-[acp] <-> H2O + (2E)-Dodecenoyl-[acp] in the cytosol. Fatty-Acid Synthase (EC 2.3.1.85, 2.3.1.86, 4.2.1.58), encoded by bbrn:B2258_1739.
- NAD + Decanoyl-ACP <-> (2E)-Decenoyl-[acp] + NADH + 2 H+ in the cytosol. 2enoyl-acp reductase (c10:0) (EC 1.3.1.9, 2.3.1.86), encoded by bbrn:B2258_1739.
- (R)-3-Hydroxydecanoyl-[acyl-carrier protein] <-> H2O + H+ + (2E)-Decenoyl-[acp] in the cytosol. Fatty-Acid Synthase (EC 2.3.1.85, 2.3.1.86, 4.2.1.58), encoded by bbrn:B2258_1739.
- (R)-3-Hydroxyoctanoyl-[acyl-carrier protein] <-> (2E)-Octenoyl-[acp] + H2O in the cytosol. Fatty-Acid Synthase (EC 2.3.1.85, 2.3.1.86, 4.2.1.58), encoded by bbrn:B2258_1739.
- NAD + Octanoyl-ACP <-> NADH + H+ + (2E)-Octenoyl-[acp] in the cytosol. Trans Oct-2-Enoyl-[Acp] Reductase (EC 1.3.1.9, 2.3.1.86), encoded by bbrn:B2258_1739.
- HMA <-> (2E)-Tetradecenoyl-[acp] + H2O in the cytosol. Fatty-Acid Synthase (EC 2.3.1.85, 2.3.1.86, 4.2.1.59), encoded by bbrn:B2258_1739.
- NAD + Myristoyl-ACP <-> NADH + 2 H+ + (2E)-Tetradecenoyl-[acp] in the cytosol. C-acyltransferase(decarboxylating, oxoacyl- and enoyl-reducing) (EC 1.3.1.9, 2.3.1.86), encoded by bbrn:B2258_1739.
- NAD + hexadecanoyl-acp <-> (2E)-Hexadecenoyl-[acp] + NADH + H+ in the cytosol. 2enoyl-acp reductase (c16:0) (EC 1.3.1.9, 2.3.1.86), encoded by bbrn:B2258_1739.
- 2 H+ + R-3-hydroxypalmitoyl-acyl-carrierprotein- <-> H2O + (2E)-Hexadecenoyl-[acp] in the cytosol. Fatty-Acid Synthase (EC 2.3.1.85, 2.3.1.86, 4.2.1.61), encoded by bbrn:B2258_1739.
- NAD + Hexanoyl-ACP <-> (2E)-Hexenoyl-[acp] + NADH + H+ in the cytosol. Trans Hex-2-Enoyl-[Acp]-Reductase (EC 1.3.1.9, 2.3.1.86), encoded by bbrn:B2258_1739.
- D-3-Hydroxyhexanoyl-[acp] <-> H2O + (2E)-Hexenoyl-[acp] in the cytosol. Fatty-Acid Synthase (EC 2.3.1.85, 2.3.1.86, 4.2.1.58), encoded by bbrn:B2258_1739.
- NAD + Butyryl-ACP <-> But-2-enoyl-[acyl-carrier protein] + NADH + 2 H+ in the cytosol. 2enoyl-acp reductase (c4:0) (EC 1.3.1.9, 2.3.1.86), encoded by bbrn:B2258_1739.
- (R)-3-Hydroxybutanoyl-[acyl-carrier protein] <-> H2O + But-2-enoyl-[acyl-carrier protein] in the cytosol. Crotonoyl-[Acyl-Carrier-Protein] Hydratase (EC 4.2.1.58), encoded by bbrn:B2258_1739.

Genes: rbs:RHODOSMS8_00088, pei:H9L10_08445, ccz:CCALI_01952, cmq:B840_01470, ccn:H924_09665, cgy:CGLY_09360, dwd:DSCW_59070, bbrn:B2258_1739, cfk:CFRA_02805, crd:CRES_0734, doa:AXF15_01825, fjo:Fjoh_4313